Organism: Hirschia baltica ATCC 49814. Proteins placed by automatic annotation (unreviewed entries).

Member: 3-hydroxyacyl-CoA dehydrogenase (EC 1.1.1.35). Genes: Hbal_0931 (C6XQL9)
  a (3S)-3-hydroxyacyl-CoA + NAD(+) = a 3-oxoacyl-CoA + NADH + H(+) [RHEA:22432]
Other members. Genes: Hbal_2479 (C6XNX6), Hbal_2831 (C6XQX3)

Pathway: fatty acid beta-oxidation (lipid metabolism) in Hirschia baltica ATCC 49814.
